Hyperprolinemia Type I (SMP0120719, PW121978)

Organism: Rattus norvegicus
Category: Metabolite Pathway / Disease

Description:
Hyperprolinemia type I (HPI, proline oxidase deficiency) is caused by mutation in the proline dehydrogenase gene (PRODH), which codes for proline dehydrogenase (proline oxidase). This enzyme converts proline to delta-1-pyrroline-5-carboxylate. A defect in proline dehydrogenase causes accumulation of proline in plasma, and glycine, hydroxyproline, and proline in urine. Symptoms include mental retardation, renal cysts, and seizures.

Proteins:
Nitric oxide synthase, brain (Nos1, P70594); Glycine amidinotransferase, mitochondrial (Gatm, Q6ITZ7); Guanidinoacetate N-methyltransferase (Gamt, P10868); Arginase-1 (Arg1, Q5BK93); Creatine kinase B-type (Ckb, Q6P139); Aldehyde dehydrogenase, mitochondrial (Aldh2, P11884); Mitochondrial ornithine transporter 1; Ornithine carbamoyltransferase, mitochondrial (Otc, Q63407); Aspartate aminotransferase, cytoplasmic (Got1, Q6P721); Carbamoyl-phosphate synthase [ammonia], mitochondrial (Cps1, P07756); Glutamate dehydrogenase 1, mitochondrial (Glud1, P10860); Arginyl-tRNA synthetase 2, mitochondrial (Rars2, F7FFR1); Prolyl 4-hydroxylase subunit alpha-3 (P4ha3, Q6W3E9); Glutamyl-prolyl-tRNA synthetase (Eprs1, Q6TXE9); Argininosuccinate lyase (Asl, Q6AZ85); Ornithine aminotransferase, mitochondrial (Oat, Q6LDF7); Pyrroline-5-carboxylate reductase 2 (Pycr2, Q6AY23); Hydroxyproline dehydrogenase (Prodh2, Q2V057); Argininosuccinate synthase (Ass1, P09034); D-amino-acid oxidase (Dao, O35078)

Metabolites:
1-Pyrroline-2-carboxylic acid; 1-Pyrroline-4-hydroxy-2-carboxylate; 1-Pyrroline-5-carboxylic acid; 4-Hydroxy-2-oxoglutaric acid; 4-Hydroxy-L-glutamic acid; 4-Hydroxyproline; Adenosine diphosphate; Adenosine monophosphate; Adenosine triphosphate; Ammonia; Argininosuccinic acid; Carbamoyl phosphate; Carbon dioxide; Citrulline; Creatine; D-Proline; Fumaric acid; Glycine; Guanidoacetic acid; Hydrogen Ion; Hydrogen peroxide; L-4-Hydroxyglutamate semialdehyde; L-Arginine; L-Aspartic acid; L-Glutamic acid; L-Glutamic γ-semialdehyde; L-Proline; N(omega)-Hydroxyarginine; NAD; NADH; NADP; NADPH; Nitric oxide; Ornithine; Oxalacetic acid; Oxoglutaric acid; Oxygen; Phosphate; Phosphocreatine; Phosphoric acid; Pyrophosphate; Pyrroline hydroxycarboxylic acid; S-Adenosylhomocysteine; S-Adenosylmethionine; Succinic acid; Urea; Water

Reactions:
1. Carbon dioxide + 2 Adenosine triphosphate + Ammonia + Water => Carbamoyl phosphate + Phosphoric acid + 2 Adenosine diphosphate; catalysed by Carbamoyl-phosphate synthase [ammonia], mitochondrial (Cps1); EC 6.3.4.16; in Mitochondrion
2. Carbamoyl phosphate + Ornithine => Citrulline + Phosphate; catalysed by Ornithine carbamoyltransferase, mitochondrial (Otc); EC 2.1.3.3; in Mitochondrial Matrix
3. Transport: 0 Citrulline [Mitochondrial Matrix] + Ornithine [Cytoplasm] => 0 Citrulline [Cytoplasm] + Ornithine [Mitochondrial Matrix]; transporter: Mitochondrial ornithine transporter 1
4. Oxoglutaric acid + Ornithine <=> L-Glutamic γ-semialdehyde + L-Glutamic acid; catalysed by Ornithine aminotransferase, mitochondrial (Oat); EC 2.6.1.13; in Mitochondrial Matrix
5. Water + L-Glutamic acid + NAD => Ammonia + Oxoglutaric acid + NADH; catalysed by Glutamate dehydrogenase 1, mitochondrial (Glud1); EC 1.4.1.3; in Mitochondrial Matrix
6. L-Glutamic γ-semialdehyde + Water + NAD => L-Glutamic acid + NADH + Hydrogen Ion; catalysed by Delta-1-pyrroline-5-carboxylate dehydrogenase, mitochondrial (Aldh2); EC 1.2.1.88; in Mitochondrial Matrix
7. L-Glutamic γ-semialdehyde <=> 1-Pyrroline-5-carboxylic acid; spontaneous; in Mitochondrial Matrix
8. 2 Water + 1-Pyrroline-5-carboxylic acid + NAD <=> L-Glutamic acid + NADH; catalysed by Delta-1-pyrroline-5-carboxylate dehydrogenase, mitochondrial (Aldh2); EC 1.2.1.88; in Mitochondrial Matrix
9. 1-Pyrroline-5-carboxylic acid <=> L-Proline; catalysed by Hydroxyproline dehydrogenase (Prodh2); EC 1.5.5.2; in Mitochondrial Matrix
10. L-Proline => D-Proline; in Cytosol
11. D-Proline + Water + Oxygen => 1-Pyrroline-2-carboxylic acid + Hydrogen peroxide + Ammonia; catalysed by D-amino-acid oxidase (Dao); EC 1.4.3.3; in Lysosome
12. Adenosine triphosphate + tRNA(Pro) + L-Proline => Adenosine monophosphate + L-Prolyl-tRNA(Pro) + Pyrophosphate; catalysed by Bifunctional glutamate/proline--tRNA ligase (Eprs1); EC 6.1.1.17; in Cytoplasm
13. Oxygen + Oxoglutaric acid + L-Proline => 4-Hydroxyproline + Carbon dioxide + Succinic acid; catalysed by Prolyl 4-hydroxylase (P4ha3); EC 1.14.11.2; in Cytoplasm
14. Water + 4-Hydroxyproline + Oxygen => 1-Pyrroline-4-hydroxy-2-carboxylate + Hydrogen peroxide + Ammonia; catalysed by D-amino-acid oxidase (Dao); EC 1.4.3.3; in Lysosome
15. 4-Hydroxyproline + NAD => NADH + Pyrroline hydroxycarboxylic acid; catalysed by Pyrroline-5-carboxylate reductase 2 (Pycr2); EC 1.5.1.2; in Cytoplasm
16. NAD + Water + Pyrroline hydroxycarboxylic acid => 4-Hydroxy-L-glutamic acid + NADPH; catalysed by Delta-1-pyrroline-5-carboxylate dehydrogenase, mitochondrial (Aldh2); EC 1.2.1.88; in Mitochondrion
17. Oxalacetic acid + 4-Hydroxy-L-glutamic acid => L-Aspartic acid + 4-Hydroxy-2-oxoglutaric acid; catalysed by Aspartate aminotransferase, cytoplasmic (Got1); in Cytosol
18. L-Aspartic acid + Citrulline + Adenosine triphosphate => Adenosine monophosphate + Argininosuccinic acid + Pyrophosphate; catalysed by Argininosuccinate synthase (Ass1); EC 6.3.4.5; in Cytoplasm
19. 2 Argininosuccinic acid => Fumaric acid + L-Arginine; catalysed by Argininosuccinate lyase (Asl); EC 4.3.2.1; in Cytoplasm
20. 4 Oxygen + 2 L-Arginine + 3 NADPH => 2 Nitric oxide + 3 NADP + 2 N(omega)-Hydroxyarginine + 4 Water; catalysed by Nitric-oxide synthase, brain (Nos1); EC 1.14.13.39; in Cell Membrane
21. L-Arginine + tRNA(Arg) + Adenosine triphosphate => Adenosine monophosphate + Pyrophosphate + L-Arginyl-tRNA(Arg); catalysed by Arginyl-tRNA synthetase 2, mitochondrial (Rars2); EC 6.1.1.19; in Mitochondrial Matrix
22. L-Arginine + Water => Ornithine + Urea; catalysed by Arginase-1 (Arg1); EC 3.5.3.1; in Cytoplasm
23. Glycine + L-Arginine <=> Guanidoacetic acid + Ornithine; catalysed by Glycine amidinotransferase, mitochondrial (Gatm); EC 2.1.4.1; in Mitochondrial Matrix
24. Guanidoacetic acid + S-Adenosylmethionine => Creatine + S-Adenosylhomocysteine; catalysed by Guanidinoacetate N-methyltransferase (Gamt); EC 2.1.1.2; in Cytoplasm
25. Creatine + Adenosine triphosphate => Phosphocreatine + Adenosine diphosphate; catalysed by Creatine kinase B-type (Ckb); EC 2.7.3.2; in Cytoplasm
26. NAD + 4-Hydroxy-L-glutamic acid + Water => NADPH + L-4-Hydroxyglutamate semialdehyde; catalysed by Delta-1-pyrroline-5-carboxylate dehydrogenase, mitochondrial (Aldh2); EC 1.2.1.88; in Mitochondrion
27. 4-Hydroxy-L-glutamic acid <=> L-4-Hydroxyglutamate semialdehyde; catalysed by Hydroxyproline dehydrogenase (Prodh2); EC 1.5.5.2; in Mitochondrion
28. Pyrroline hydroxycarboxylic acid <=> L-4-Hydroxyglutamate semialdehyde; spontaneous; in Mitochondrion
29. 4-Hydroxyproline <=> Pyrroline hydroxycarboxylic acid; catalysed by Hydroxyproline dehydrogenase (Prodh2); EC 1.5.5.2; in Mitochondrial Matrix
30. L-Proline + NAD => 1-Pyrroline-5-carboxylic acid + NADH; catalysed by Pyrroline-5-carboxylate reductase 2 (Pycr2); EC 1.5.1.2; in Cytoplasm

Linked pathways:
D-Arginine and D-Ornithine Metabolism (SMP0000036) via L-Arginine, Ornithine; Alanine Metabolism (SMP0000055) via L-Aspartic acid; Citric Acid Cycle (SMP0000057) via Fumaric acid

References:
PMID 9590013, PMID 3174461, PMID 15489334, PMID 19491403, PMID 2834354, PMID 2789519, PMID 2725197, PMID 2991241, PMID 3038878, PMID 19754428, PMID 2704625, PMID 2704624, PMID 3840476, PMID 3170546, PMID 1916291